# Nutrient uptake > metal homeostasis > iron > regulation

Organism: Saccharum spontaneum
Source: MapMan bin assignment (PLAZA 5.0)

Nutrient uptake > metal homeostasis > iron > regulation > iron-binding sensor (HRZ/BRUTUS) (6):
Sspon.03G0008660-1A, Sspon.03G0008660-2B, Sspon.03G0008660-2P, Sspon.03G0008680-1A, Sspon.03G0008680-2C, Sspon.03G0041200-1C

Nutrient uptake > metal homeostasis > iron > regulation > signal transduction factor (PRI1) (11):
Sspon.02G0006140-1A Sspon.02G0006140-2C Sspon.02G0006140-3D Sspon.04G0029870-1B Sspon.04G0029870-2C Sspon.06G0011770-1T Sspon.06G0011770-2B Sspon.06G0011770-3C Sspon.06G0011770-4D Sspon.07G0006610-1A Sspon.07G0006610-2B

Nutrient uptake > metal homeostasis > iron > regulation > iron homeostasis regulator (POPEYE) (11):
Sspon.01G0010920-1A, Sspon.01G0010920-1P, Sspon.01G0010920-2P, Sspon.02G0003040-1A, Sspon.02G0003040-1P, Sspon.02G0003040-2B, Sspon.02G0003040-3C, Sspon.03G0011370-2B, Sspon.06G0016630-1A, Sspon.06G0016630-2B, Sspon.06G0016630-3D

Nutrient uptake > metal homeostasis > iron > regulation > iron uptake regulator (FIT) (4):
Sspon.05G0013030-2B, Sspon.05G0013030-4D, Sspon.05G0013030-3C, Sspon.05G0013030-1A

Nutrient uptake > metal homeostasis > iron > regulation > bHLH-Ib-class iron/copper homeostasis regulator (3):
Sspon.03G0026420-1B, Sspon.03G0026420-1P, Sspon.03G0026420-2C

Nutrient uptake > metal homeostasis > iron > regulation > bHLH-IVa-class iron homeostasis regulator (18):
- Sspon.01G0036570-1B
- Sspon.01G0025250-3C
- Sspon.01G0027660-1A
- Sspon.02G0032260-3D
- Sspon.01G0027610-2B
- Sspon.01G0025250-1P
- Sspon.01G0027610-1A
- Sspon.01G0025240-3C
- Sspon.02G0032260-1A
- Sspon.01G0025240-2B
- Sspon.01G0027610-1P
- Sspon.01G0025250-1A
- Sspon.01G0025250-2B
- Sspon.01G0025240-1P
- Sspon.01G0027650-1A
- Sspon.01G0036570-2C
- Sspon.01G0025240-1A
- Sspon.01G0027610-3D

Identifier: 25.4.2.1
Parent bin: Nutrient uptake > metal homeostasis > iron
Child terms with annotated genes: Nutrient uptake > metal homeostasis > iron > regulation > iron-binding sensor (HRZ/BRUTUS) (6); Nutrient uptake > metal homeostasis > iron > regulation > signal transduction factor (PRI1) (11); Nutrient uptake > metal homeostasis > iron > regulation > iron homeostasis regulator (POPEYE) (11); Nutrient uptake > metal homeostasis > iron > regulation > iron uptake regulator (FIT) (4); Nutrient uptake > metal homeostasis > iron > regulation > bHLH-Ib-class iron/copper homeostasis regulator (3); Nutrient uptake > metal homeostasis > iron > regulation > bHLH-IVa-class iron homeostasis regulator (18)
